Organism: Sorghum bicolor
Source: MapMan bin assignment (PLAZA 5.0)

Complex (6):
LOC110432811, LOC110430685, LOC110432431, LOC110437218, LOC8077179, LOC8075198

Complex (9):
LOC110431678 LOC110433187 LOC110437651 LOC8055848 LOC8063584 LOC8075293 LOC8078487 LOC8079929 LOC8084161

Assembly and maintenance (6):
LOC8083511, LOC8080275, LOC8077267, LOC8082392, LOC8068853, LOC8085957

MapMan bin: Photosynthesis > photophosphorylation > photosystem I
Identifier: 1.1.4
Parent bin: Photosynthesis > photophosphorylation
Child terms with annotated genes: Photosynthesis > photophosphorylation > photosystem I > LHC-I complex (6); Photosynthesis > photophosphorylation > photosystem I > PS-I complex (9); Photosynthesis > photophosphorylation > photosystem I > assembly and maintenance (6)
